# Protein biosynthesis > aminoacyl-tRNA synthetase activities > glutamyl-tRNA-dependent amidotransferase complex > component GatC

Organism: Marchantia polymorpha
Source: MapMan bin assignment (MapMan store resource 538)

Genes assigned to this bin (1):
- mapoly0154s0030

Identifier: 17.2.8.3
Parent bin: Protein biosynthesis > aminoacyl-tRNA synthetase activities > glutamyl-tRNA-dependent amidotransferase complex
